# Predicted complex ANGPTL3-CCDC91-GGT5-LEF1 and others
Organism: Homo sapiens
Complex Portal accession: CPX-13081

Components:
1. GGT5 (Glutathione hydrolase 5 proenzyme, UniProt P36269)
2. MVK (Mevalonate kinase, UniProt Q03426)
3. CCDC91 (Coiled-coil domain-containing protein 91, UniProt Q7Z6B0)
4. SPACA4 (Sperm acrosome membrane-associated protein 4, UniProt Q8TDM5)
5. LEF1 (Lymphoid enhancer-binding factor 1, UniProt Q9UJU2)
6. ANGPTL3 (Angiopoietin-related protein 3, UniProt Q9Y5C1)

hu.MAP: huMAP3_10208.1
Evidence: machine learning method evidence used in automatic assertion (ECO:0008004)